MapMan bin: Cell cycle organisation > cell cycle control > cyclin-dependent regulation > cyclin activities > cyclin (CYL1)
Species: Olea europaea
Database: MapMan bin assignment (PLAZA 5.0)
Identifier: 13.1.1.1.10
Parent bin: Cell cycle organisation > cell cycle control > cyclin-dependent regulation > cyclin activities

Genes assigned to this bin (2):
- Oeu004436.1
- Oeu049898.1
